Path2Models BMID000000140961: Selenocompound metabolism
Organism: Burkholderia multivorans (strain ATCC 17616 / 249)
8 reactions and 16 genes.
The model assigns no subsystems; reactions are grouped by the KEGG pathway of their KEGG reaction, so a group may be only a fragment of its pathway. Arrows are two-way because the pipeline did not curate directions.

1. Hydrogen selenide:NADP+ oxidoreductase (MNXR15372_i), EC 1.8.1.2, 1.8.1.9
   2 H(+) + 3 H2O + 3 NADP(+) + hydrogen selenide ⇌ 5 H(+) + selenous acid + 3 NADPH  (intracellular)
   Genes: Bmul_2424

2. ATP:selenide, water phosphotransferase (MNXR4805_i), EC 2.7.9.3
   H2O + ATP + hydrogen selenide ⇌ H(+) + selenophosphate + AMP + phosphate  (intracellular)
   Genes: Bmul_3367 or MetaCyc_GIYO_5155_MONOMER

3. selenophosphate:L-seryl-tRNASec selenium transferase (MNXR55909_i), EC 2.9.1.1
   H(+) + phosphate + L-selenocysteinyl-tRNA(Sec) ⇌ selenophosphate + L-seryl-tRNA(Sec)  (intracellular)
   Genes: Bmul_4593 or MetaCyc_GIYO_3914_MONOMER

4. ATP:selenate adenylyltransferase (MNXR55908_i), EC 2.7.7.4
   2 H(+) + selenic acid + ATP ⇌ 2 H(+) + diphosphate(3-) + adenosine 5'-phosphoselenate  (intracellular)
   Genes: Bmul_0822 or Bmul_0823 or MetaCyc_GIYO_2433_MONOMER or MetaCyc_GIYO_2434_MONOMER

5. Selenomethionine:tRNAMet ligase (AMP-forming) (MNXR59708_i), EC 6.1.1.10
   diphosphate(3-) + AMP + Sem-tRNA(Met) ⇌ L-selenomethionine + ATP + tRNA(Met)  (intracellular)
   Genes: Bmul_0857

6. 5-methyltetrahydropteroyltri-L-glutamate:L-selenohomocysteine Se-methyltransferase (MNXR61122_i), EC 2.1.1.13, 2.1.1.14
   5 H(+) + L-selenomethionine + tetrahydropteroyltri-L-glutamate(4-) ⇌ 5 H(+) + selenohomocysteine + 5-methyltetrahydropteroyltri-L-glutamate(4-)  (intracellular)
   Genes: Bmul_0387 or Bmul_0388 or Bmul_3434 or MetaCyc_GIYO_5079_MONOMER

7. Selenocystathionine L-homocysteine-lyase (deaminating) (MNXR15847_i), EC 4.4.1.8
   2 H(+) + NH4(+) + pyruvate + selenohomocysteine ⇌ 2 H(+) + L-selenocystathionine + H2O  (intracellular)
   Genes: Bmul_1491 or MetaCyc_GIYO_1749_MONOMER

8. methaneselenol:NADP+ oxidoreductase (MNXR61128_i), EC 1.8.1.9
   2 H2O + 2 NADP(+) + methylselenol ⇌ 2 H(+) + Methylselenic acid + 2 NADPH  (intracellular)
   Genes: Bmul_2424

Genes: Bmul_2424, Bmul_3367, MetaCyc_GIYO_5155_MONOMER, Bmul_0857, Bmul_0822, Bmul_0823, MetaCyc_GIYO_2433_MONOMER, MetaCyc_GIYO_2434_MONOMER, Bmul_4593, MetaCyc_GIYO_3914_MONOMER, Bmul_1491, MetaCyc_GIYO_1749_MONOMER, Bmul_0387, Bmul_0388, Bmul_3434, MetaCyc_GIYO_5079_MONOMER